MapMan bin: RNA processing > pre-mRNA splicing > U2-type-intron-specific major spliceosome > U4/U6 small nuclear ribonucleoprotein particle (snRNP)
Species: Acer truncatum
Database: MapMan bin assignment (PLAZA 5.0)
Identifier: 16.2.1.3
Parent bin: RNA processing > pre-mRNA splicing > U2-type-intron-specific major spliceosome
Child terms with annotated genes: RNA processing > pre-mRNA splicing > U2-type-intron-specific major spliceosome > U4/U6 small nuclear ribonucleoprotein particle (snRNP) > protein factor (PRPF3) (1); RNA processing > pre-mRNA splicing > U2-type-intron-specific major spliceosome > U4/U6 small nuclear ribonucleoprotein particle (snRNP) > protein factor (PRPF4) (2); RNA processing > pre-mRNA splicing > U2-type-intron-specific major spliceosome > U4/U6 small nuclear ribonucleoprotein particle (snRNP) > protein factor (NHP2L1/SNU13) (4)

RNA processing > pre-mRNA splicing > U2-type-intron-specific major spliceosome > U4/U6 small nuclear ribonucleoprotein particle (snRNP) > protein factor (PRPF3) (1):
- Atru.chr12.590

RNA processing > pre-mRNA splicing > U2-type-intron-specific major spliceosome > U4/U6 small nuclear ribonucleoprotein particle (snRNP) > protein factor (PRPF4) (2):
- Atru.chr1.1192
- Atru.chr6.1380

RNA processing > pre-mRNA splicing > U2-type-intron-specific major spliceosome > U4/U6 small nuclear ribonucleoprotein particle (snRNP) > protein factor (NHP2L1/SNU13) (4):
- Atru.chr9.676
- Atru.chr3.1855
- Atru.chr13.2221
- Atru.chr7.1225
